Organism: Phalacrocorax carbo. Proteins placed by automatic annotation (unreviewed entries).

Member: trimethyllysine dioxygenase (EC 1.14.11.8). Genes: N336_09563 (A0A093R4K4)
  N(6),N(6),N(6)-trimethyl-L-lysine + 2-oxoglutarate + O2 = (3S)-3-hydroxy-N(6),N(6),N(6)-trimethyl-L-lysine + succinate + CO2 [RHEA:14181]
Member: gamma-butyrobetaine dioxygenase (EC 1.14.11.1). Genes: N336_11909 (A0A093QZD1)
  4-(trimethylamino)butanoate + 2-oxoglutarate + O2 = carnitine + succinate + CO2 [RHEA:24028]

Pathway: carnitine biosynthesis (amine and polyamine biosynthesis) in Phalacrocorax carbo.
